# Hawkinsinuria (SMP0120491, PW121745)

Organism: Mus musculus
Category: Metabolite Pathway / Disease

## Steps
1. L-Tyrosine => Tyramine + Carbon dioxide; catalysed by Cysteine sulfinic acid decarboxylase (Csad); EC 4.1.1.28; in Cytosol
2. Tyramine + Oxygen => Water + L-Dopa; EC 1.14.18.1; in Melanosome Membrane
3. Oxygen + 2 L-Dopa => 2 Dopaquinone + 2 Water; EC 1.14.18.1; in Cytosol
4. Dopaquinone => Leucodopachrome
5. Leucodopachrome => L-Dopachrome; in Cytosol
6. Oxygen + L-Dopachrome => 5,6-Dihydroxyindole + Water; EC 1.14.18.1; in Cytosol
7. Oxygen + 5,6-Dihydroxyindole => Indole-5,6-quinone + Water; EC 1.14.18.1; in Cytosol
8. Indole-5,6-quinone => Melanin; in Cytosol
9. L-Dopachrome => 5,6-Dihydroxyindole-2-carboxylic acid; catalysed by Tyrosinase (Tyr); EC 5.3.3.12; in Cytosol
10. Oxygen + 2 5,6-Dihydroxyindole-2-carboxylic acid => Melanin + Water; EC 1.14.18.1; in Cytosol
11. Oxygen + L-Dopa + Tetrahydrobiopterin => 4a-Hydroxytetrahydrobiopterin + Dopamine; catalysed by Cysteine sulfinic acid decarboxylase (Csad); EC 4.1.1.28; in Cytosol
12. Dopamine + Guaiacol => Pyrocatechol + 3-Methoxytyramine; catalysed by Transmembrane O-methyltransferase homolog (Tomt); EC 2.1.1.6; in Cytosol
13. Oxygen + 3-Methoxytyramine + Water => Homovanillin + Ammonia + Hydrogen peroxide; EC 1.4.3.4; in Cytosol
14. NAD + Homovanillin + Water => Hydrogen Ion + Homovanillic acid + NADH; EC 1.2.1.5; in Cytosol
15. Homovanillin + NADP + Water => NADPH + p-Hydroxyphenylacetic acid; EC 1.2.1.5; in Cytosol
16. Oxygen + Dopamine + Water => Ammonia + Hydrogen peroxide + 3,4-Dihydroxyphenylacetaldehyde; EC 1.4.3.4; in Cytosol
17. NAD + 3,4-Dihydroxyphenylacetaldehyde + Water => 3,4-Dihydroxybenzeneacetic acid + Hydrogen Ion + NADH; catalysed by 3,4-Dihydroxyphenylacetaldehyde; EC 1.13.11.6; in Cytosol
18. 3,4-Dihydroxybenzeneacetic acid + Guaiacol => Homovanillic acid + Pyrocatechol; catalysed by Transmembrane O-methyltransferase homolog (Tomt); EC 2.1.1.6; in Cytosol
19. Oxygen + Ascorbic acid + Dopamine => Norepinephrine + Dehydroascorbic acid + Water; catalysed by Peptidyl-glycine alpha-amidating monooxygenase (Pam); EC 1.14.17.1; in Cell Membrane
20. Norepinephrine + Oxygen + Water => Ammonia + Hydrogen peroxide + 3,4-Dihydroxymandelaldehyde; EC 1.4.3.4; in Cytosol
21. NAD + 3,4-Dihydroxymandelaldehyde + Water => 3,4-Dihydroxymandelic acid + Hydrogen Ion + NADH; EC 1.2.1.5; in Cytosol
22. 3,4-Dihydroxymandelic acid + Guaiacol => Pyrocatechol + Vanillylmandelic acid; catalysed by Transmembrane O-methyltransferase homolog (Tomt); EC 2.1.1.6; in Cytosol
23. NAD + 3,4-Dihydroxymandelaldehyde => 3,4-Dihydroxyphenylglycol + NADH; catalysed by Alcohol dehydrogenase 1A; EC 1.1.1.1; in Cytosol
24. 3,4-Dihydroxyphenylglycol + Guaiacol => Vanylglycol + Pyrocatechol; catalysed by Transmembrane O-methyltransferase homolog (Tomt); EC 2.1.1.6; in Cytosol
25. Norepinephrine + Guaiacol => Normetanephrine + Pyrocatechol; catalysed by Transmembrane O-methyltransferase homolog (Tomt); EC 2.1.1.6; in Cytosol
26. Oxygen + Normetanephrine + Water => Ammonia + Hydrogen peroxide + 3-Methoxy-4-hydroxyphenylglycolaldehyde; EC 1.4.3.4; in Cytosol
27. NADP + 3-Methoxy-4-hydroxyphenylglycolaldehyde + Water => Vanillylmandelic acid + NADPH; EC 1.2.1.5; in Cytosol
28. Norepinephrine + S-Adenosylmethionine => S-Adenosylhomocysteine + Epinephrine; catalysed by Indolethylamine N-methyltransferase (Inmt); EC 2.1.1.28; in Cytosol
29. Epinephrine + Guaiacol => Pyrocatechol + Metanephrine; catalysed by Transmembrane O-methyltransferase homolog (Tomt); EC 2.1.1.6; in Cytosol
30. Oxygen + Metanephrine + Water => Ammonia + Hydrogen peroxide + 3-Methoxy-4-hydroxyphenylglycolaldehyde; EC 1.4.3.4; in Cytosol
31. Oxygen + Epinephrine + Water => Methylamine + Hydrogen peroxide + 3,4-Dihydroxymandelaldehyde; EC 1.4.3.4; in Cytosol
32. Oxygen + Tyramine + Water => Homovanillin + Ammonia + Hydrogen peroxide; catalysed by Amiloride-sensitive amine oxidase [copper-containing] (Aoc2); EC 1.4.3.22; in Cytosol
33. Oxygen + Tyramine + Water => Homovanillin + Ammonia + Hydrogen peroxide; EC 1.4.3.4; in Cytosol
34. Oxygen + Tyramine => Water + Dopamine; EC 1.14.18.1; in Cell Membrane
35. L-Aspartic acid + Oxoglutaric acid => Oxalacetic acid + L-Glutamic acid; catalysed by Aspartate aminotransferase, cytoplasmic (Got1); in Cytosol
36. Oxoglutaric acid + L-Tyrosine <=> 4-Hydroxyphenylpyruvic acid + L-Glutamic acid; catalysed by Tyrosine aminotransferase (Accsl); EC 2.6.1.5; in Cytosol
37. 4-Hydroxyphenylpyruvic acid => 2-Hydroxy-3-(4-hydroxyphenyl)propenoic acid; catalysed by Macrophage migration inhibitory factor; in Cytosol
38. 4-Hydroxyphenylpyruvic acid + Oxygen => Carbon dioxide + Homogentisic acid; catalysed by 4-hydroxyphenylpyruvate dioxygenase (Hpdl); EC 1.13.11.27; in Cytosol
39. Oxygen + Homogentisic acid => Maleylacetoacetic acid; catalysed by Homogentisate 1,2-dioxygenase (Hgd); EC 1.13.11.5; in Cytosol
40. Maleylacetoacetic acid => 4-Fumarylacetoacetic acid; catalysed by Maleylacetoacetate isomerase; in Cytosol
41. 4-Fumarylacetoacetic acid + Water => Acetoacetic acid + Fumaric acid; catalysed by Fumarylacetoacetase (Fah); EC 3.7.1.2; in Cytosol

## Linked pathways
Thyroid Hormone Synthesis (SMP0000716) via L-Tyrosine; Phenylalanine and Tyrosine Metabolism (SMP0000008) via L-Tyrosine

## Proteins
Aspartate aminotransferase, cytoplasmic (Got1, P05201); Homogentisate 1,2-dioxygenase (Hgd, O09173); Fumarylacetoacetase (Fah, P35505); 4-hydroxyphenylpyruvate dioxygenase-like protein (Hpdl, Q8K248); Probable inactive 1-aminocyclopropane-1-carboxylate synthase-like protein 2 (Accsl, Q3UX83); Retina-specific copper amine oxidase (Aoc2, Q812C9); Cysteine sulfinic acid decarboxylase (Csad, Q9DBE0); Peptidyl-glycine alpha-amidating monooxygenase (Pam, P97467); Indolethylamine N-methyltransferase (Inmt, P40936); Transmembrane O-methyltransferase homolog (Tomt, A1Y9I9); Tyrosinase (Tyr, P11344)

## Metabolites
2-Hydroxy-3-(4-hydroxyphenyl)propenoic acid; 3,4-Dihydroxybenzeneacetic acid; 3,4-Dihydroxymandelaldehyde; 3,4-Dihydroxymandelic acid; 3,4-Dihydroxyphenylacetaldehyde; 3,4-Dihydroxyphenylglycol; 3-Methoxy-4-hydroxyphenylglycolaldehyde; 3-Methoxytyramine; 4-Fumarylacetoacetic acid; 4-Hydroxyphenylpyruvic acid; 4a-Hydroxytetrahydrobiopterin; 5,6-Dihydroxyindole; 5,6-Dihydroxyindole-2-carboxylic acid; Acetoacetic acid; Ammonia; Ascorbic acid; Carbon dioxide; Dehydroascorbic acid; Dopamine; Dopaquinone; Epinephrine; Fumaric acid; Guaiacol; Homogentisic acid; Homovanillic acid; Homovanillin; Hydrogen Ion; Hydrogen peroxide; Indole-5,6-quinone; L-Aspartic acid; L-Dopa; L-Dopachrome; L-Glutamic acid; L-Tyrosine; Leucodopachrome; Maleylacetoacetic acid; Melanin; Metanephrine; Methylamine; NAD; NADH; NADP; NADPH; Norepinephrine; Normetanephrine; Oxalacetic acid; Oxoglutaric acid; Oxygen; Pyrocatechol; S-Adenosylhomocysteine; S-Adenosylmethionine; Tetrahydrobiopterin; Tyramine; Vanillylmandelic acid; Vanylglycol; Water; p-Hydroxyphenylacetic acid

## Description
Hawkinsinuria (4-Hydroxyphenylpyruvate Hydroxylase Deficiency) is an autosomal dominant disease caused by a mutation in the HPD gene which codes for 4-hydroxyphenylpyruvate dioxygenase. A deficiency in this enzyme results in accumulation of hawkinsin in urine and plasma; cis-4-hydroxycyclohexylacetic acid, trans-4-hydroxycyclohexylaceid, vanillactic acid, 4-hydroxyphenylpyruvic acid, pyroglutamic acid in urine; and L-tyrosine in plasma. Symptoms include ketosis, metabolic acidosis, swimming-pool odor, and mental retardation. Treatment includes a low-protein diet and vitamin C.

## References
PMID 7278885, PMID 21153519, PMID 16141072, PMID 15489334, PMID 3782150, PMID 3379636, PMID 7774914, PMID 10373324, PMID 1741389, PMID 1524868, PMID 21183079